Chloroalkane and chloroalkene degradation - Micromonospora endophytica
KEGG pathway meno00625
Organism: Micromonospora endophytica (Prokaryotes > Bacteria > Actinomycetota > Micromonospora)
Derived from the reference map by orthology, which does not show that the pathway is active here.
Only part of this genome's gene assignments is listed here.
Class: Metabolism > Xenobiotics biodegradation and metabolism

[Reactions]
- Chloroacetaldehyde => Chloroacetic acid. Chloroacetaldehyde + NAD+ + H2O <=> Chloroacetic acid + NADH + H+ (R05286, EC 1.2.1.3). Catalysed by aldehyde dehydrogenase (NAD+): Jiend_04050, Jiend_20470, dhaS (Jiend_54920).
- trans-3-Chloro-2-propene-1-ol => trans-3-Chloroallyl aldehyde. trans-3-Chloro-2-propene-1-ol + NAD+ <=> trans-3-Chloroallyl aldehyde + NADH + H+ (R05233, EC 1.1.1.1). Catalysed by alcohol dehydrogenase, propanol-preferring: Jiend_09350.
- trans-3-Chloroallyl aldehyde => trans-3-Chloroacrylic acid. trans-3-Chloroallyl aldehyde + H2O <=> trans-3-Chloroacrylic acid + 2 H+ (R05237, EC 1.2.1.3). Catalysed by aldehyde dehydrogenase (NAD+): Jiend_04050, Jiend_20470, dhaS.
- cis-3-Chloro-2-propene-1-ol => cis-3-Chloroallyl aldehyde. cis-3-Chloro-2-propene-1-ol + NAD+ <=> cis-3-Chloroallyl aldehyde + NADH + H+ (R05234, EC 1.1.1.1). Catalysed by alcohol dehydrogenase, propanol-preferring: Jiend_09350.
- cis-3-Chloroallyl aldehyde => cis-3-Chloroacrylic acid. cis-3-Chloroallyl aldehyde + H2O <=> cis-3-Chloroacrylic acid + 2 H+ (R05238, EC 1.2.1.3). Catalysed by aldehyde dehydrogenase (NAD+): Jiend_04050, Jiend_20470, dhaS.
